Valine, leucine and isoleucine degradation - Eikenella corrodens
KEGG pathway ecor00280
Organism: Eikenella corrodens (Prokaryotes > Bacteria > Betaproteobacteria > Eikenella)
Genes are placed on KEGG's reference pathway by orthology. The organism may not use every step.
Class: Metabolism > Amino acid metabolism

## Reactions
- L-Leucine <=> 4-Methyl-2-oxopentanoate. L-Leucine + 2-Oxoglutarate <=> 4-Methyl-2-oxopentanoate + L-Glutamate (R01090, EC 2.6.1.42). Catalysed by branched-chain amino acid aminotransferase: ilvK (SAMEA4412678_2147).
- Enzyme N6-(dihydrolipoyl)lysine => Enzyme N6-(lipoyl)lysine. Enzyme N6-(dihydrolipoyl)lysine + NAD+ <=> Enzyme N6-(lipoyl)lysine + NADH + H+ (R07618, EC 1.8.1.4). Catalysed by dihydrolipoyl dehydrogenase: pdhD (SAMEA4412678_1047), lpdA (SAMEA4412678_0913), lpd (SAMEA4412678_0980).
- (S)-Methylmalonate semialdehyde => Methylmalonate. (S)-Methylmalonate semialdehyde + NAD+ + H2O <=> Methylmalonate + NADH + H+ (R03869, EC 1.2.1.3). Catalysed by aldehyde dehydrogenase (NAD+): aldA (SAMEA4412678_1070).
- L-Valine <=> 3-Methyl-2-oxobutanoic acid. L-Valine + 2-Oxoglutarate <=> 3-Methyl-2-oxobutanoic acid + L-Glutamate (R01214, EC 2.6.1.42). Catalysed by branched-chain amino acid aminotransferase: ilvK.
- L-Isoleucine <=> (S)-3-Methyl-2-oxopentanoic acid. L-Isoleucine + 2-Oxoglutarate <=> (S)-3-Methyl-2-oxopentanoic acid + L-Glutamate (R02199, EC 2.6.1.42). Catalysed by branched-chain amino acid aminotransferase: ilvK.
